Organism: Citrus sinensis
Source: PlantRegMap
Method: promoter scan with the factor's binding motif, no further support

Genes with the motif in their promoter (1274):
orange1.1g047362m.g, orange1.1g044218m.g, orange1.1g025243m.g, orange1.1g038085m.g, orange1.1g043957m.g, orange1.1g015550m.g, orange1.1g018223m.g, orange1.1g012855m.g, orange1.1g041878m.g, orange1.1g005920m.g, orange1.1g015381m.g, orange1.1g027680m.g, orange1.1g007253m.g, orange1.1g026507m.g, orange1.1g014257m.g, orange1.1g034458m.g, orange1.1g025719m.g, orange1.1g027985m.g, orange1.1g014782m.g, orange1.1g000962m.g, orange1.1g019393m.g, orange1.1g045314m.g, orange1.1g017369m.g, orange1.1g003896m.g, orange1.1g012307m.g,
orange1.1g035568m.g, orange1.1g018034m.g, orange1.1g019780m.g, orange1.1g019293m.g, orange1.1g023910m.g, orange1.1g021583m.g, orange1.1g032555m.g, orange1.1g047219m.g, orange1.1g023790m.g, orange1.1g012506m.g, orange1.1g044380m.g, orange1.1g007799m.g, orange1.1g000234m.g, orange1.1g011329m.g, orange1.1g026103m.g, orange1.1g047551m.g, orange1.1g014174m.g, orange1.1g028363m.g, orange1.1g006592m.g, orange1.1g038720m.g, orange1.1g010437m.g, orange1.1g024429m.g, orange1.1g033512m.g, orange1.1g035537m.g, orange1.1g034447m.g,
orange1.1g025523m.g, orange1.1g006998m.g, orange1.1g047074m.g, orange1.1g014877m.g, orange1.1g042324m.g, orange1.1g043731m.g, orange1.1g031871m.g, orange1.1g005243m.g, orange1.1g042835m.g, orange1.1g032151m.g, orange1.1g013443m.g, orange1.1g036900m.g, orange1.1g026949m.g, orange1.1g004762m.g, orange1.1g038024m.g, orange1.1g011238m.g, orange1.1g010192m.g, orange1.1g034462m.g, orange1.1g048463m.g, orange1.1g013038m.g, orange1.1g019165m.g, orange1.1g008238m.g, orange1.1g029947m.g, orange1.1g035996m.g, orange1.1g001466m.g,
orange1.1g046060m.g, orange1.1g040719m.g, orange1.1g007558m.g, orange1.1g037370m.g, orange1.1g022818m.g, orange1.1g033832m.g, orange1.1g012179m.g, orange1.1g003088m.g, orange1.1g041788m.g, orange1.1g037985m.g, orange1.1g044913m.g, orange1.1g025105m.g, orange1.1g019580m.g, orange1.1g038990m.g, orange1.1g027165m.g, orange1.1g042180m.g, orange1.1g028225m.g, orange1.1g045760m.g, orange1.1g022740m.g, orange1.1g033813m.g, orange1.1g013099m.g, orange1.1g008424m.g, orange1.1g020389m.g, orange1.1g037432m.g, orange1.1g032674m.g,
orange1.1g003861m.g, orange1.1g023481m.g, orange1.1g020203m.g, orange1.1g032752m.g, orange1.1g036270m.g, orange1.1g023196m.g, orange1.1g008143m.g, orange1.1g041936m.g, orange1.1g021091m.g, orange1.1g020394m.g, orange1.1g005032m.g, orange1.1g033057m.g, orange1.1g005713m.g, orange1.1g023424m.g, orange1.1g047312m.g, orange1.1g045666m.g, orange1.1g032658m.g, orange1.1g029249m.g, orange1.1g011564m.g, orange1.1g009380m.g, orange1.1g014424m.g, orange1.1g033239m.g, orange1.1g019224m.g, orange1.1g038585m.g, orange1.1g020273m.g,
orange1.1g001155m.g, orange1.1g048232m.g, orange1.1g035778m.g, orange1.1g009233m.g, orange1.1g044822m.g, orange1.1g039199m.g, orange1.1g003241m.g, orange1.1g047759m.g, orange1.1g019514m.g, orange1.1g008110m.g, orange1.1g015428m.g, orange1.1g007960m.g, orange1.1g023664m.g, orange1.1g026868m.g, orange1.1g002139m.g, orange1.1g046184m.g, orange1.1g015769m.g, orange1.1g011737m.g, orange1.1g019546m.g, orange1.1g022597m.g, orange1.1g034140m.g, orange1.1g035258m.g, orange1.1g000115m.g, orange1.1g024547m.g, orange1.1g012625m.g,
orange1.1g023698m.g, orange1.1g048574m.g, orange1.1g038477m.g, orange1.1g003500m.g, orange1.1g009165m.g, orange1.1g037898m.g, orange1.1g041246m.g, orange1.1g033820m.g, orange1.1g043281m.g, orange1.1g026374m.g, orange1.1g002155m.g, orange1.1g046701m.g, orange1.1g025092m.g, orange1.1g044649m.g, orange1.1g012954m.g, orange1.1g045609m.g, orange1.1g013591m.g, orange1.1g006986m.g, orange1.1g039409m.g, orange1.1g046235m.g, orange1.1g026811m.g, orange1.1g047102m.g, orange1.1g039104m.g, orange1.1g013332m.g, orange1.1g005716m.g,
orange1.1g024147m.g, orange1.1g041178m.g, orange1.1g033248m.g, orange1.1g024974m.g, orange1.1g001012m.g, orange1.1g024445m.g, orange1.1g020211m.g, orange1.1g042091m.g, orange1.1g043825m.g, orange1.1g048208m.g, orange1.1g048129m.g, orange1.1g004067m.g, orange1.1g001968m.g, orange1.1g013626m.g, orange1.1g039694m.g, orange1.1g009301m.g, orange1.1g027699m.g, orange1.1g034703m.g, orange1.1g048543m.g, orange1.1g019526m.g, orange1.1g025588m.g, orange1.1g005666m.g, orange1.1g042755m.g, orange1.1g006793m.g, orange1.1g000350m.g,
orange1.1g026823m.g, orange1.1g027501m.g, orange1.1g005955m.g, orange1.1g010916m.g, orange1.1g000940m.g, orange1.1g042911m.g, orange1.1g008832m.g, orange1.1g043124m.g, orange1.1g037484m.g, orange1.1g017146m.g, orange1.1g013446m.g, orange1.1g036406m.g, orange1.1g010868m.g, orange1.1g036897m.g, orange1.1g024013m.g, orange1.1g032156m.g, orange1.1g022140m.g, orange1.1g040502m.g, orange1.1g000497m.g, orange1.1g037045m.g, orange1.1g010319m.g, orange1.1g032633m.g, orange1.1g000112m.g, orange1.1g008301m.g, orange1.1g004829m.g,
orange1.1g002475m.g, orange1.1g032302m.g, orange1.1g031166m.g, orange1.1g022821m.g, orange1.1g007869m.g, orange1.1g041701m.g, orange1.1g009204m.g, orange1.1g029051m.g, orange1.1g011615m.g, orange1.1g000495m.g, orange1.1g026575m.g, orange1.1g022333m.g, orange1.1g002886m.g, orange1.1g030351m.g, orange1.1g018944m.g, orange1.1g028961m.g, orange1.1g007776m.g, orange1.1g007043m.g, orange1.1g045973m.g, orange1.1g031458m.g, orange1.1g003994m.g, orange1.1g017819m.g, orange1.1g047037m.g, orange1.1g040703m.g, orange1.1g046326m.g,
orange1.1g028060m.g, orange1.1g007456m.g, orange1.1g023137m.g, orange1.1g040665m.g, orange1.1g018088m.g, orange1.1g001617m.g, orange1.1g023190m.g, orange1.1g006772m.g, orange1.1g041487m.g, orange1.1g028962m.g, orange1.1g015729m.g, orange1.1g005579m.g, orange1.1g012424m.g, orange1.1g016640m.g, orange1.1g035248m.g, orange1.1g038791m.g, orange1.1g020230m.g, orange1.1g048135m.g, orange1.1g038013m.g, orange1.1g017578m.g, orange1.1g045871m.g, orange1.1g009334m.g, orange1.1g035291m.g, orange1.1g012762m.g, orange1.1g009607m.g,
orange1.1g013011m.g, orange1.1g029068m.g, orange1.1g032269m.g, orange1.1g040133m.g, orange1.1g019035m.g, orange1.1g015767m.g, orange1.1g044593m.g, orange1.1g019365m.g, orange1.1g000202m.g, orange1.1g048269m.g, orange1.1g039242m.g, orange1.1g009232m.g, orange1.1g021203m.g, orange1.1g044984m.g, orange1.1g004037m.g, orange1.1g001224m.g, orange1.1g041952m.g, orange1.1g014854m.g, orange1.1g015033m.g, orange1.1g009786m.g, orange1.1g015439m.g, orange1.1g019437m.g, orange1.1g045241m.g, orange1.1g020710m.g, orange1.1g017518m.g,
orange1.1g014800m.g, orange1.1g030448m.g, orange1.1g003499m.g, orange1.1g015135m.g, orange1.1g037471m.g, orange1.1g004862m.g, orange1.1g025415m.g, orange1.1g026416m.g, orange1.1g042201m.g, orange1.1g042330m.g, orange1.1g043888m.g, orange1.1g008986m.g, orange1.1g014177m.g, orange1.1g041976m.g, orange1.1g047481m.g, orange1.1g011752m.g, orange1.1g038938m.g, orange1.1g014325m.g, orange1.1g047186m.g, orange1.1g032691m.g, orange1.1g027376m.g, orange1.1g037457m.g, orange1.1g025771m.g, orange1.1g004881m.g, orange1.1g018382m.g,
orange1.1g022489m.g, orange1.1g002002m.g, orange1.1g008458m.g, orange1.1g030069m.g, orange1.1g006378m.g, orange1.1g048530m.g, orange1.1g045094m.g, orange1.1g026432m.g, orange1.1g041282m.g, orange1.1g006252m.g, orange1.1g035181m.g, orange1.1g017732m.g, orange1.1g005174m.g, orange1.1g021241m.g, orange1.1g033937m.g, orange1.1g009530m.g, orange1.1g001799m.g, orange1.1g000370m.g, orange1.1g005373m.g, orange1.1g000734m.g, orange1.1g000507m.g, orange1.1g043859m.g, orange1.1g039882m.g, orange1.1g029220m.g, orange1.1g024309m.g,
orange1.1g015750m.g, orange1.1g042477m.g, orange1.1g004115m.g, orange1.1g013320m.g, orange1.1g005203m.g, orange1.1g026966m.g, orange1.1g028632m.g, orange1.1g006559m.g, orange1.1g040815m.g, orange1.1g025479m.g, orange1.1g017629m.g, orange1.1g035405m.g, orange1.1g033034m.g, orange1.1g044814m.g, orange1.1g007532m.g, orange1.1g045082m.g, orange1.1g025290m.g, orange1.1g015448m.g, orange1.1g003870m.g, orange1.1g002849m.g, orange1.1g028653m.g, orange1.1g007197m.g, orange1.1g036178m.g, orange1.1g023982m.g, orange1.1g038325m.g,
orange1.1g024579m.g, orange1.1g016755m.g, orange1.1g034486m.g, orange1.1g043898m.g, orange1.1g014813m.g, orange1.1g007374m.g, orange1.1g013990m.g, orange1.1g044730m.g, orange1.1g029795m.g, orange1.1g003153m.g, orange1.1g012038m.g, orange1.1g009051m.g, orange1.1g030612m.g, orange1.1g017956m.g, orange1.1g039839m.g, orange1.1g021826m.g, orange1.1g019366m.g, orange1.1g011976m.g, orange1.1g032153m.g, orange1.1g004483m.g, orange1.1g031040m.g, orange1.1g047476m.g, orange1.1g039571m.g, orange1.1g042058m.g, orange1.1g022553m.g,
orange1.1g016137m.g, orange1.1g017611m.g, orange1.1g015579m.g, orange1.1g012245m.g, orange1.1g032498m.g, orange1.1g025998m.g, orange1.1g021590m.g, orange1.1g001285m.g, orange1.1g024783m.g, orange1.1g027036m.g, orange1.1g022834m.g, orange1.1g003977m.g, orange1.1g008482m.g, orange1.1g006971m.g, orange1.1g041609m.g, orange1.1g040435m.g, orange1.1g010119m.g, orange1.1g035305m.g, orange1.1g045029m.g, orange1.1g039568m.g, orange1.1g017203m.g, orange1.1g019136m.g, orange1.1g001266m.g, orange1.1g011574m.g, orange1.1g014400m.g,
orange1.1g035138m.g, orange1.1g005092m.g, orange1.1g038906m.g, orange1.1g029306m.g, orange1.1g022464m.g, orange1.1g010937m.g, orange1.1g031783m.g, orange1.1g018366m.g, orange1.1g009250m.g, orange1.1g007159m.g, orange1.1g009833m.g, orange1.1g048589m.g, orange1.1g035602m.g, orange1.1g013845m.g, orange1.1g026529m.g, orange1.1g019036m.g, orange1.1g022289m.g, orange1.1g036256m.g, orange1.1g031556m.g, orange1.1g018021m.g, orange1.1g033992m.g, orange1.1g046001m.g, orange1.1g019356m.g, orange1.1g002950m.g, orange1.1g036427m.g,
orange1.1g042326m.g, orange1.1g031181m.g, orange1.1g026105m.g, orange1.1g038014m.g, orange1.1g027681m.g, orange1.1g028172m.g, orange1.1g030099m.g, orange1.1g032577m.g, orange1.1g014353m.g, orange1.1g029853m.g, orange1.1g032103m.g, orange1.1g039558m.g, orange1.1g041893m.g, orange1.1g047856m.g, orange1.1g012309m.g, orange1.1g027953m.g, orange1.1g026312m.g, orange1.1g027061m.g, orange1.1g028454m.g, orange1.1g011775m.g, orange1.1g038121m.g, orange1.1g022473m.g, orange1.1g047450m.g, orange1.1g037006m.g, orange1.1g001952m.g,
orange1.1g038419m.g, orange1.1g045213m.g, orange1.1g008649m.g, orange1.1g013239m.g, orange1.1g006120m.g, orange1.1g040382m.g, orange1.1g017479m.g, orange1.1g029717m.g, orange1.1g005408m.g, orange1.1g014693m.g, orange1.1g000258m.g, orange1.1g002041m.g, orange1.1g001119m.g, orange1.1g025188m.g, orange1.1g023783m.g, orange1.1g047769m.g, orange1.1g019319m.g, orange1.1g047938m.g, orange1.1g019104m.g, orange1.1g007826m.g, orange1.1g042673m.g, orange1.1g035222m.g, orange1.1g025623m.g, orange1.1g004923m.g, orange1.1g034459m.g,
orange1.1g017129m.g, orange1.1g010307m.g, orange1.1g011308m.g, orange1.1g034366m.g, orange1.1g005344m.g, orange1.1g003478m.g, orange1.1g011488m.g, orange1.1g046588m.g, orange1.1g024653m.g, orange1.1g008432m.g, orange1.1g047445m.g, orange1.1g002352m.g, orange1.1g020905m.g, orange1.1g029334m.g, orange1.1g035678m.g, orange1.1g028138m.g, orange1.1g022218m.g, orange1.1g011623m.g, orange1.1g016323m.g, orange1.1g006118m.g, orange1.1g011823m.g, orange1.1g038211m.g, orange1.1g014496m.g, orange1.1g010551m.g, orange1.1g033760m.g,
orange1.1g028863m.g, orange1.1g025464m.g, orange1.1g043029m.g, orange1.1g039524m.g, orange1.1g038569m.g, orange1.1g042883m.g, orange1.1g011821m.g, orange1.1g035524m.g, orange1.1g035437m.g, orange1.1g019151m.g, orange1.1g044543m.g, orange1.1g008225m.g, orange1.1g047687m.g, orange1.1g021316m.g, orange1.1g034381m.g, orange1.1g012142m.g, orange1.1g014368m.g, orange1.1g019479m.g, orange1.1g010896m.g, orange1.1g041738m.g, orange1.1g037140m.g, orange1.1g030886m.g, orange1.1g045723m.g, orange1.1g038380m.g, orange1.1g040459m.g,
orange1.1g029736m.g, orange1.1g016540m.g, orange1.1g035282m.g, orange1.1g047654m.g, orange1.1g010343m.g, orange1.1g042689m.g, orange1.1g002488m.g, orange1.1g029699m.g, orange1.1g002533m.g, orange1.1g041313m.g, orange1.1g030368m.g, orange1.1g030942m.g, orange1.1g043863m.g, orange1.1g005001m.g, orange1.1g041819m.g, orange1.1g001908m.g, orange1.1g022591m.g, orange1.1g017419m.g, orange1.1g006860m.g, orange1.1g042944m.g, orange1.1g044049m.g, orange1.1g039022m.g, orange1.1g047006m.g, orange1.1g020387m.g, orange1.1g035641m.g,
orange1.1g041370m.g, orange1.1g002068m.g, orange1.1g025880m.g, orange1.1g046513m.g, orange1.1g042640m.g, orange1.1g003196m.g, orange1.1g039308m.g, orange1.1g002590m.g, orange1.1g034032m.g, orange1.1g034343m.g, orange1.1g026004m.g, orange1.1g034820m.g, orange1.1g044680m.g, orange1.1g010102m.g, orange1.1g047519m.g, orange1.1g016930m.g, orange1.1g045136m.g, orange1.1g027762m.g, orange1.1g016293m.g, orange1.1g005574m.g, orange1.1g008178m.g, orange1.1g004453m.g, orange1.1g046427m.g, orange1.1g023325m.g, orange1.1g040569m.g,
orange1.1g033078m.g, orange1.1g041200m.g, orange1.1g015271m.g, orange1.1g020608m.g, orange1.1g043168m.g, orange1.1g003708m.g, orange1.1g018992m.g, orange1.1g003973m.g, orange1.1g015415m.g, orange1.1g041662m.g, orange1.1g032475m.g, orange1.1g008645m.g, orange1.1g019550m.g, orange1.1g031319m.g, orange1.1g043381m.g, orange1.1g035748m.g, orange1.1g022962m.g, orange1.1g034887m.g, orange1.1g023516m.g, orange1.1g031523m.g, orange1.1g014979m.g, orange1.1g036821m.g, orange1.1g002276m.g, orange1.1g008790m.g, orange1.1g030939m.g,
orange1.1g022177m.g, orange1.1g038447m.g, orange1.1g035560m.g, orange1.1g009168m.g, orange1.1g030333m.g, orange1.1g029257m.g, orange1.1g044614m.g, orange1.1g041658m.g, orange1.1g044409m.g, orange1.1g039842m.g, orange1.1g011268m.g, orange1.1g023487m.g, orange1.1g029016m.g, orange1.1g002678m.g, orange1.1g029627m.g, orange1.1g046367m.g, orange1.1g005071m.g, orange1.1g002078m.g, orange1.1g019871m.g, orange1.1g031651m.g, orange1.1g004869m.g, orange1.1g021995m.g, orange1.1g018201m.g, orange1.1g019413m.g, orange1.1g023858m.g,
orange1.1g021778m.g, orange1.1g019162m.g, orange1.1g001162m.g, orange1.1g041188m.g, orange1.1g038157m.g, orange1.1g023360m.g, orange1.1g045573m.g, orange1.1g027870m.g, orange1.1g019062m.g, orange1.1g042312m.g, orange1.1g030977m.g, orange1.1g010500m.g, orange1.1g046223m.g, orange1.1g036196m.g, orange1.1g038215m.g, orange1.1g042317m.g, orange1.1g008585m.g, orange1.1g007598m.g, orange1.1g026541m.g, orange1.1g018938m.g, orange1.1g016314m.g, orange1.1g003638m.g, orange1.1g034581m.g, orange1.1g015454m.g, orange1.1g021077m.g,
orange1.1g002842m.g, orange1.1g005810m.g, orange1.1g012164m.g, orange1.1g037813m.g, orange1.1g019408m.g, orange1.1g034815m.g, orange1.1g035245m.g, orange1.1g007851m.g, orange1.1g000582m.g, orange1.1g005803m.g, orange1.1g015745m.g, orange1.1g034643m.g, orange1.1g038837m.g, orange1.1g010751m.g, orange1.1g011471m.g, orange1.1g038378m.g, orange1.1g026096m.g, orange1.1g030303m.g, orange1.1g041625m.g, orange1.1g039268m.g, orange1.1g009183m.g, orange1.1g033184m.g, orange1.1g031998m.g, orange1.1g019985m.g, orange1.1g016631m.g,
orange1.1g043582m.g, orange1.1g014312m.g, orange1.1g020447m.g, orange1.1g004568m.g, orange1.1g008061m.g, orange1.1g046370m.g, orange1.1g043542m.g, orange1.1g044567m.g, orange1.1g012383m.g, orange1.1g041368m.g, orange1.1g044625m.g, orange1.1g000878m.g, orange1.1g028106m.g, orange1.1g036938m.g, orange1.1g022083m.g, orange1.1g013629m.g, orange1.1g028150m.g, orange1.1g016387m.g, orange1.1g029321m.g, orange1.1g025796m.g, orange1.1g045025m.g, orange1.1g023962m.g, orange1.1g008574m.g, orange1.1g004666m.g, orange1.1g039926m.g,
orange1.1g017946m.g, orange1.1g024193m.g, orange1.1g011481m.g, orange1.1g030972m.g, orange1.1g012370m.g, orange1.1g012686m.g, orange1.1g012677m.g, orange1.1g022037m.g, orange1.1g037701m.g, orange1.1g029576m.g, orange1.1g009886m.g, orange1.1g014216m.g, orange1.1g010036m.g, orange1.1g040711m.g, orange1.1g004211m.g, orange1.1g045040m.g, orange1.1g010325m.g, orange1.1g029792m.g, orange1.1g025548m.g, orange1.1g042597m.g, orange1.1g009481m.g, orange1.1g032219m.g, orange1.1g000912m.g, orange1.1g040826m.g, orange1.1g005693m.g,
orange1.1g021309m.g, orange1.1g035690m.g, orange1.1g042284m.g, orange1.1g031610m.g, orange1.1g010092m.g, orange1.1g021805m.g, orange1.1g038691m.g, orange1.1g004301m.g, orange1.1g036628m.g, orange1.1g026210m.g, orange1.1g046697m.g, orange1.1g024067m.g, orange1.1g011080m.g, orange1.1g028035m.g, orange1.1g041323m.g, orange1.1g013535m.g, orange1.1g039313m.g, orange1.1g034768m.g, orange1.1g002835m.g, orange1.1g028299m.g, orange1.1g006461m.g, orange1.1g045472m.g, orange1.1g006377m.g, orange1.1g029400m.g, orange1.1g024421m.g,
orange1.1g024842m.g, orange1.1g018375m.g, orange1.1g020421m.g, orange1.1g045620m.g, orange1.1g009527m.g, orange1.1g043862m.g, orange1.1g014186m.g, orange1.1g033046m.g, orange1.1g011768m.g, orange1.1g028450m.g, orange1.1g021527m.g, orange1.1g007400m.g, orange1.1g045897m.g, orange1.1g040663m.g, orange1.1g016585m.g, orange1.1g010741m.g, orange1.1g046470m.g, orange1.1g007699m.g, orange1.1g012537m.g, orange1.1g044248m.g, orange1.1g024365m.g, orange1.1g029497m.g, orange1.1g011551m.g, orange1.1g032421m.g, orange1.1g001751m.g,
orange1.1g013728m.g, orange1.1g046971m.g, orange1.1g020314m.g, orange1.1g031534m.g, orange1.1g007320m.g, orange1.1g042951m.g, orange1.1g024633m.g, orange1.1g030964m.g, orange1.1g019981m.g, orange1.1g025946m.g, orange1.1g009448m.g, orange1.1g002681m.g, orange1.1g046610m.g, orange1.1g024266m.g, orange1.1g038258m.g, orange1.1g028924m.g, orange1.1g016306m.g, orange1.1g044579m.g, orange1.1g027567m.g, orange1.1g027565m.g, orange1.1g003034m.g, orange1.1g011676m.g, orange1.1g024892m.g, orange1.1g040328m.g, orange1.1g013323m.g,
orange1.1g032059m.g, orange1.1g046165m.g, orange1.1g040646m.g, orange1.1g026184m.g, orange1.1g019870m.g, orange1.1g007061m.g, orange1.1g037121m.g, orange1.1g006380m.g, orange1.1g034097m.g, orange1.1g029127m.g, orange1.1g024570m.g, orange1.1g040222m.g, orange1.1g000824m.g, orange1.1g048638m.g, orange1.1g027012m.g, orange1.1g031391m.g, orange1.1g007892m.g, orange1.1g001263m.g, orange1.1g039088m.g, orange1.1g031389m.g, orange1.1g018085m.g, orange1.1g009409m.g, orange1.1g014230m.g, orange1.1g033454m.g, orange1.1g011867m.g,
orange1.1g043995m.g, orange1.1g016705m.g, orange1.1g041446m.g, orange1.1g000928m.g, orange1.1g021851m.g, orange1.1g026269m.g, orange1.1g003744m.g, orange1.1g016038m.g, orange1.1g035495m.g, orange1.1g027336m.g, orange1.1g013684m.g, orange1.1g024938m.g, orange1.1g005861m.g, orange1.1g031347m.g, orange1.1g003025m.g, orange1.1g009225m.g, orange1.1g036279m.g, orange1.1g014650m.g, orange1.1g000487m.g, orange1.1g007139m.g, orange1.1g033569m.g, orange1.1g011537m.g, orange1.1g032338m.g, orange1.1g003719m.g, orange1.1g000973m.g,
orange1.1g032494m.g, orange1.1g003090m.g, orange1.1g008849m.g, orange1.1g047907m.g, orange1.1g028704m.g, orange1.1g029232m.g, orange1.1g023114m.g, orange1.1g013928m.g, orange1.1g002895m.g, orange1.1g020582m.g, orange1.1g029982m.g, orange1.1g030768m.g, orange1.1g023992m.g, orange1.1g033540m.g, orange1.1g008025m.g, orange1.1g045244m.g, orange1.1g038251m.g, orange1.1g020099m.g, orange1.1g013717m.g, orange1.1g030971m.g, orange1.1g007486m.g, orange1.1g007050m.g, orange1.1g041376m.g, orange1.1g018414m.g, orange1.1g000329m.g,
orange1.1g035973m.g, orange1.1g018142m.g, orange1.1g033867m.g, orange1.1g034500m.g, orange1.1g024565m.g, orange1.1g034380m.g, orange1.1g043355m.g, orange1.1g002079m.g, orange1.1g024629m.g, orange1.1g000881m.g, orange1.1g016056m.g, orange1.1g028807m.g, orange1.1g001729m.g, orange1.1g001559m.g, orange1.1g043736m.g, orange1.1g032330m.g, orange1.1g036029m.g, orange1.1g034429m.g, orange1.1g040741m.g, orange1.1g031371m.g, orange1.1g044282m.g, orange1.1g045794m.g, orange1.1g005270m.g, orange1.1g015397m.g, orange1.1g010380m.g,
orange1.1g031529m.g, orange1.1g019839m.g, orange1.1g011817m.g, orange1.1g031511m.g, orange1.1g014388m.g, orange1.1g022238m.g, orange1.1g027751m.g, orange1.1g044048m.g, orange1.1g010816m.g, orange1.1g008471m.g, orange1.1g010432m.g, orange1.1g033158m.g, orange1.1g003625m.g, orange1.1g010335m.g, orange1.1g015468m.g, orange1.1g032553m.g, orange1.1g035529m.g, orange1.1g027259m.g, orange1.1g011189m.g, orange1.1g022221m.g, orange1.1g016635m.g, orange1.1g037980m.g, orange1.1g004974m.g, orange1.1g033081m.g, orange1.1g044066m.g,
orange1.1g047028m.g, orange1.1g037001m.g, orange1.1g010974m.g, orange1.1g032230m.g, orange1.1g015504m.g, orange1.1g019308m.g, orange1.1g001256m.g, orange1.1g013255m.g, orange1.1g006290m.g, orange1.1g007525m.g, orange1.1g012823m.g, orange1.1g041781m.g, orange1.1g004349m.g, orange1.1g034148m.g, orange1.1g000194m.g, orange1.1g003661m.g, orange1.1g043702m.g, orange1.1g038256m.g, orange1.1g046386m.g, orange1.1g039928m.g, orange1.1g034302m.g, orange1.1g016312m.g, orange1.1g030889m.g, orange1.1g041795m.g, orange1.1g019551m.g,
orange1.1g001056m.g, orange1.1g008295m.g, orange1.1g037790m.g, orange1.1g003362m.g, orange1.1g028177m.g, orange1.1g005077m.g, orange1.1g007797m.g, orange1.1g039456m.g, orange1.1g020124m.g, orange1.1g006466m.g, orange1.1g010941m.g, orange1.1g021190m.g, orange1.1g035165m.g, orange1.1g001479m.g, orange1.1g037662m.g, orange1.1g023091m.g, orange1.1g015799m.g, orange1.1g007469m.g, orange1.1g026214m.g, orange1.1g034135m.g, orange1.1g026346m.g, orange1.1g042953m.g, orange1.1g028217m.g, orange1.1g020068m.g, orange1.1g046288m.g,
orange1.1g010586m.g, orange1.1g012436m.g, orange1.1g037200m.g, orange1.1g034819m.g, orange1.1g039097m.g, orange1.1g031906m.g, orange1.1g020820m.g, orange1.1g013549m.g, orange1.1g001449m.g, orange1.1g022285m.g, orange1.1g014772m.g, orange1.1g013763m.g, orange1.1g033014m.g, orange1.1g015500m.g, orange1.1g006835m.g, orange1.1g032245m.g, orange1.1g013389m.g, orange1.1g023656m.g, orange1.1g044099m.g, orange1.1g019288m.g, orange1.1g006957m.g, orange1.1g037591m.g, orange1.1g039424m.g, orange1.1g043778m.g, orange1.1g010004m.g,
orange1.1g023736m.g, orange1.1g029496m.g, orange1.1g030842m.g, orange1.1g031984m.g, orange1.1g045980m.g, orange1.1g016861m.g, orange1.1g023171m.g, orange1.1g002400m.g, orange1.1g003458m.g, orange1.1g005440m.g, orange1.1g019530m.g, orange1.1g035883m.g, orange1.1g018633m.g, orange1.1g046015m.g, orange1.1g047745m.g, orange1.1g048050m.g, orange1.1g010716m.g, orange1.1g012597m.g, orange1.1g035347m.g, orange1.1g027086m.g, orange1.1g005187m.g, orange1.1g045745m.g, orange1.1g032375m.g, orange1.1g042318m.g, orange1.1g005111m.g,
orange1.1g042912m.g, orange1.1g033096m.g, orange1.1g034543m.g, orange1.1g041543m.g, orange1.1g040074m.g, orange1.1g032618m.g, orange1.1g011394m.g, orange1.1g009268m.g, orange1.1g022352m.g, orange1.1g000057m.g, orange1.1g039975m.g, orange1.1g018496m.g, orange1.1g014029m.g, orange1.1g031795m.g, orange1.1g040947m.g, orange1.1g035449m.g, orange1.1g032692m.g, orange1.1g024847m.g, orange1.1g020962m.g, orange1.1g005754m.g, orange1.1g044391m.g, orange1.1g025953m.g, orange1.1g038560m.g, orange1.1g024658m.g, orange1.1g036477m.g,
orange1.1g016186m.g, orange1.1g026015m.g, orange1.1g024510m.g, orange1.1g021717m.g, orange1.1g011258m.g, orange1.1g017166m.g, orange1.1g018428m.g, orange1.1g048398m.g, orange1.1g027763m.g, orange1.1g022485m.g, orange1.1g039015m.g, orange1.1g047911m.g, orange1.1g021436m.g, orange1.1g036219m.g, orange1.1g019345m.g, orange1.1g028490m.g, orange1.1g001270m.g, orange1.1g006162m.g, orange1.1g044107m.g, orange1.1g041992m.g, orange1.1g001142m.g, orange1.1g034773m.g, orange1.1g034675m.g, orange1.1g014038m.g, orange1.1g029693m.g,
orange1.1g032863m.g, orange1.1g018194m.g, orange1.1g044673m.g, orange1.1g017194m.g, orange1.1g033901m.g, orange1.1g021903m.g, orange1.1g038672m.g, orange1.1g036556m.g, orange1.1g017862m.g, orange1.1g022116m.g, orange1.1g040339m.g, orange1.1g014480m.g, orange1.1g010460m.g, orange1.1g031237m.g, orange1.1g025469m.g, orange1.1g047716m.g, orange1.1g031973m.g, orange1.1g021283m.g, orange1.1g009634m.g, orange1.1g025674m.g, orange1.1g017173m.g, orange1.1g003953m.g, orange1.1g048637m.g, orange1.1g022907m.g, orange1.1g046882m.g,
orange1.1g010823m.g, orange1.1g040581m.g, orange1.1g007054m.g, orange1.1g016770m.g, orange1.1g015263m.g, orange1.1g012205m.g, orange1.1g033661m.g, orange1.1g036201m.g, orange1.1g032876m.g, orange1.1g028574m.g, orange1.1g006820m.g, orange1.1g007330m.g, orange1.1g047194m.g, orange1.1g001759m.g, orange1.1g047712m.g, orange1.1g025311m.g, orange1.1g037673m.g, orange1.1g028509m.g, orange1.1g043934m.g, orange1.1g026531m.g, orange1.1g009080m.g, orange1.1g017901m.g, orange1.1g045983m.g, orange1.1g038350m.g, orange1.1g009144m.g,
orange1.1g029545m.g, orange1.1g033412m.g, orange1.1g048713m.g, orange1.1g038288m.g, orange1.1g027264m.g, orange1.1g018493m.g, orange1.1g045037m.g, orange1.1g021714m.g, orange1.1g032746m.g, orange1.1g042837m.g, orange1.1g033711m.g, orange1.1g032817m.g, orange1.1g011041m.g, orange1.1g012924m.g, orange1.1g033262m.g, orange1.1g033116m.g, orange1.1g045525m.g, orange1.1g042002m.g, orange1.1g008214m.g, orange1.1g033250m.g, orange1.1g038877m.g, orange1.1g034038m.g, orange1.1g044660m.g, orange1.1g007020m.g, orange1.1g040402m.g,
orange1.1g021552m.g, orange1.1g010701m.g, orange1.1g018267m.g, orange1.1g042987m.g, orange1.1g047971m.g, orange1.1g026645m.g, orange1.1g025532m.g, orange1.1g004736m.g, orange1.1g025826m.g, orange1.1g013839m.g, orange1.1g038229m.g, orange1.1g007852m.g, orange1.1g030409m.g, orange1.1g023422m.g, orange1.1g004592m.g, orange1.1g039807m.g, orange1.1g030361m.g, orange1.1g047123m.g, orange1.1g004536m.g, orange1.1g016512m.g, orange1.1g014116m.g, orange1.1g010855m.g, orange1.1g008609m.g, orange1.1g046072m.g, orange1.1g023074m.g,
orange1.1g016457m.g, orange1.1g025569m.g, orange1.1g044266m.g, orange1.1g029976m.g, orange1.1g045610m.g, orange1.1g041017m.g, orange1.1g008371m.g, orange1.1g017219m.g, orange1.1g029662m.g, orange1.1g015442m.g, orange1.1g005129m.g, orange1.1g008567m.g, orange1.1g026780m.g, orange1.1g041001m.g, orange1.1g036756m.g, orange1.1g022710m.g, orange1.1g021502m.g, orange1.1g030147m.g, orange1.1g040729m.g, orange1.1g042074m.g, orange1.1g005238m.g, orange1.1g037279m.g, orange1.1g020291m.g, orange1.1g009518m.g, orange1.1g045011m.g,
orange1.1g007540m.g, orange1.1g008048m.g, orange1.1g013166m.g, orange1.1g007531m.g, orange1.1g038161m.g, orange1.1g048685m.g, orange1.1g028566m.g, orange1.1g045972m.g, orange1.1g032368m.g, orange1.1g020109m.g, orange1.1g004033m.g, orange1.1g037312m.g, orange1.1g019547m.g, orange1.1g016091m.g, orange1.1g033764m.g, orange1.1g028792m.g, orange1.1g045952m.g, orange1.1g029270m.g, orange1.1g009287m.g, orange1.1g000376m.g, orange1.1g014734m.g, orange1.1g017756m.g, orange1.1g047330m.g, orange1.1g006103m.g, orange1.1g014367m.g,
orange1.1g041742m.g, orange1.1g009376m.g, orange1.1g030591m.g, orange1.1g036042m.g, orange1.1g041994m.g, orange1.1g008441m.g, orange1.1g011872m.g, orange1.1g025261m.g, orange1.1g024535m.g, orange1.1g032080m.g, orange1.1g022857m.g, orange1.1g045014m.g, orange1.1g020159m.g, orange1.1g029175m.g, orange1.1g019193m.g, orange1.1g024854m.g, orange1.1g027072m.g, orange1.1g021475m.g, orange1.1g011835m.g, orange1.1g008094m.g, orange1.1g005158m.g, orange1.1g039186m.g, orange1.1g015005m.g, orange1.1g014932m.g

Regulon: orange1.1g018605m.g targets
